Entner-Doudoroff pathway in Egibacter rhizosphaerae EGI 80759

Genome GCF_004322855.1 (Actinomycetota); 1 of 1 orthologous groups present.

- Eda, 2-keto-3-deoxy-6-phosphogluconate aldolase (COG0800; EC 4.1.2.14): ER308_RS07840 (WP_131154468.1, 230 aa), ER308_RS10400 (WP_165491980.1, 511 aa), ER308_RS14505 (WP_131155644.1, 510 aa)
